# Pyrimidine metabolism - Dietzia psychralcaliphila
KEGG pathway dpc00240
Organism: Dietzia psychralcaliphila (Prokaryotes > Bacteria > Actinomycetota > Dietzia)
Derived from the reference map by orthology, which does not show that the pathway is active here.
Class: Metabolism > Nucleotide metabolism

Pyrimidine deoxyribonucleotide biosynthesis, UDP => dTTP (module M00938, complete in this genome)
1) UDP => dUDP. dUDP + Thioredoxin disulfide + H2O <=> Thioredoxin + UDP (R02018, EC 1.17.4.1). Catalysed by ribonucleoside-diphosphate reductase alpha chain: A6048_05025; ribonucleoside-diphosphate reductase beta chain: A6048_05030.
2) dUDP <=> dUTP. ATP + dUDP <=> ADP + dUTP (R02331, EC 2.7.4.6). Catalysed by nucleoside-diphosphate kinase: A6048_05585.
3) dUTP => dUMP. dUTP + H2O <=> dUMP + Diphosphate (R02100, EC 3.6.1.23). Catalysed by dUTP diphosphatase: A6048_07495.
4) dUMP => dTMP. dUMP + 5,10-Methylenetetrahydrofolate <=> Dihydrofolate + dTMP (R02101, EC 2.1.1.45). Catalysed by thymidylate synthase: A6048_12110. Alternatively: 5,10-Methylenetetrahydrofolate + dUMP + NADPH + H+ <=> Tetrahydrofolate + dTMP + NADP+ (R06613, EC 2.1.1.148). Catalysed by thymidylate synthase (FAD): thyX (A6048_09115).
5) dTMP => dTDP. ATP + dTMP <=> ADP + dTDP (R02094, EC 2.7.4.9). Catalysed by dTMP kinase: A6048_04655.
6) dTDP <=> dTTP. ATP + dTDP <=> ADP + dTTP (R02093, EC 2.7.4.6). Catalysed by nucleoside-diphosphate kinase: A6048_05585.

Pyrimidine ribonucleotide biosynthesis, UMP => UDP/UTP,CDP/CTP (module M00052, complete in this genome)
1) UMP <=> UDP. ATP + UMP <=> ADP + UDP (R00158, EC 2.7.4.22). Catalysed by uridylate kinase: pyrH (A6048_09300).
2) UDP <=> UTP. ATP + UDP <=> ADP + UTP (R00156, EC 2.7.4.6). Catalysed by nucleoside-diphosphate kinase: A6048_05585.
3) UTP => CTP. ATP + UTP + Ammonia <=> ADP + Orthophosphate + CTP (R00571, EC 6.3.4.2). Catalysed by CTP synthase: A6048_07195. Alternatively: ATP + UTP + L-Glutamine + H2O <=> ADP + Orthophosphate + CTP + L-Glutamate (R00573, EC 6.3.4.2). Catalysed by CTP synthase: A6048_07195.
4) CTP <=> CDP. ATP + CDP <=> ADP + CTP (R00570, EC 2.7.4.6). Catalysed by nucleoside-diphosphate kinase: A6048_05585.

Deoxyribonucleotide biosynthesis, ADP/GDP/CDP/UDP => dATP/dGTP/dCTP/dUTP (module M00053, complete in this genome)
1) ADP => dADP. dADP + Thioredoxin disulfide + H2O <=> Thioredoxin + ADP (R02017, EC 1.17.4.1). Catalysed by ribonucleoside-diphosphate reductase alpha chain: A6048_05025; ribonucleoside-diphosphate reductase beta chain: A6048_05030.
2) dADP => dATP. ATP + dADP <=> ADP + dATP (R01137, EC 2.7.4.6). Catalysed by nucleoside-diphosphate kinase: A6048_05585.
3) New starting compound: GDP => dGDP. dGDP + Thioredoxin disulfide + H2O <=> GDP + Thioredoxin (R02019, EC 1.17.4.1). Catalysed by ribonucleoside-diphosphate reductase alpha chain: A6048_05025; ribonucleoside-diphosphate reductase beta chain: A6048_05030.
4) dGDP => dGTP. ATP + dGDP <=> ADP + dGTP (R01857, EC 2.7.4.6). Catalysed by nucleoside-diphosphate kinase: A6048_05585.
5) New starting compound: CDP => dCDP. dCDP + Thioredoxin disulfide + H2O <=> Thioredoxin + CDP (R02024, EC 1.17.4.1). Catalysed by ribonucleoside-diphosphate reductase alpha chain: A6048_05025; ribonucleoside-diphosphate reductase beta chain: A6048_05030.
6) dCDP <=> dCTP. ATP + dCDP <=> ADP + dCTP (R02326, EC 2.7.4.6). Catalysed by nucleoside-diphosphate kinase: A6048_05585.
7) New starting compound: UDP => dUDP. Reaction R02018 (A6048_05025, A6048_05030), as in step 1 of module M00938.
8) dUDP <=> dUTP. Reaction R02331 (A6048_05585), as in step 2 of module M00938.

De novo pyrimidine biosynthesis, glutamine (+ PRPP) => UMP (module M00051, partly present)
1) L-Glutamine => Carbamoyl phosphate. 2 ATP + L-Glutamine + HCO3- + H2O <=> 2 ADP + Orthophosphate + L-Glutamate + Carbamoyl phosphate (R00575, EC 6.3.5.5). Catalysed by carbamoyl-phosphate synthase large subunit: carB (A6048_08650); carbamoyl-phosphate synthase small subunit: A6048_08655.
2) Carbamoyl phosphate => N-Carbamoyl-L-aspartate. Carbamoyl phosphate + L-Aspartate <=> Orthophosphate + N-Carbamoyl-L-aspartate (R01397, EC 2.1.3.2). Catalysed by aspartate carbamoyltransferase catalytic subunit: A6048_08670.
3) N-Carbamoyl-L-aspartate <=> (S)-Dihydroorotate. (S)-Dihydroorotate + H2O <=> N-Carbamoyl-L-aspartate (R01993, EC 3.5.2.3). Catalysed by dihydroorotase: pyrC (A6048_08665).
4) (S)-Dihydroorotate <=> Orotate. (S)-Dihydroorotate + Quinone <=> Orotate + Hydroquinone (R01868, EC 1.3.5.2). Catalysed by dihydroorotate dehydrogenase: A6048_08230.
5) Orotate + 5-Phospho-alpha-D-ribose 1-diphosphate <=> Orotidine 5'-phosphate. Orotidine 5'-phosphate + Diphosphate <=> Orotate + 5-Phospho-alpha-D-ribose 1-diphosphate (R01870, EC 2.4.2.10). Catalysed by orotate phosphoribosyltransferase: A6048_15010.
6) Orotidine 5'-phosphate => UMP. Orotidine 5'-phosphate <=> UMP + CO2 (R00965, EC 4.1.1.23). Catalysed by orotidine-5'-phosphate decarboxylase: A6048_08645.

Further reactions
  3-Ureidopropionate => beta-Alanine. 3-Ureidopropionate + H2O <=> beta-Alanine + CO2 + Ammonia (R00905, EC 3.5.1.6). Catalysed by beta-ureidopropionase / N-carbamoyl-L-amino-acid hydrolase: A6048_00305.
  (R)-3-Ureidoisobutyrate => (R)-3-Amino-2-methylpropanoate. (R)-3-Ureidoisobutyrate + H2O <=> (R)-3-Amino-2-methylpropanoate + CO2 + Ammonia (R04666, EC 3.5.1.6). Catalysed by beta-ureidopropionase / N-carbamoyl-L-amino-acid hydrolase: A6048_00305.
  Uracil => UMP. UMP + Diphosphate <=> Uracil + 5-Phospho-alpha-D-ribose 1-diphosphate (R00966, EC 2.4.2.9). Catalysed by uracil phosphoribosyltransferase: A6048_04490; pyrimidine operon attenuation protein / uracil phosphoribosyltransferase: A6048_08675.
  UMP => Uridine. UMP + H2O <=> Uridine + Orthophosphate (R00963, EC 3.1.3.5). Catalysed by 5'-nucleotidase: A6048_01695, A6048_11645.
  dUMP => dUDP. ATP + dUMP <=> ADP + dUDP (R02098, EC 2.7.4.9). Catalysed by dTMP kinase: A6048_04655.
  dUMP => Deoxyuridine. dUMP + H2O <=> Deoxyuridine + Orthophosphate (R02102, EC 3.1.3.5). Catalysed by 5'-nucleotidase: A6048_01695, A6048_11645.
  Deoxyuridine <=> Uracil. Deoxyuridine + Orthophosphate <=> Uracil + 2-Deoxy-D-ribose 1-phosphate (R02484, EC 2.4.2.4). Catalysed by thymidine phosphorylase: A6048_04460.
  dTMP => Thymidine. dTMP + H2O <=> Thymidine + Orthophosphate (R01569, EC 3.1.3.5). Catalysed by 5'-nucleotidase: A6048_01695, A6048_11645.
  Thymidine <=> Thymine + 2-Deoxy-D-ribose 1-phosphate. Thymidine + Orthophosphate <=> Thymine + 2-Deoxy-D-ribose 1-phosphate (R01570, EC 2.4.2.4). Catalysed by thymidine phosphorylase: A6048_04460.
  dTTP => dTMP. dTTP + H2O <=> dTMP + Diphosphate (R11323, EC 3.6.1.-). Catalysed by nucleoside triphosphate pyrophosphatase: A6048_04545.
  UTP => UMP. UTP + H2O <=> UMP + Diphosphate (R00662, EC 3.6.1.-). Catalysed by nucleoside triphosphate pyrophosphatase: A6048_04545.
  CTP => CMP. CTP + H2O <=> CMP + Diphosphate (R00515, EC 3.6.1.-). Catalysed by nucleoside triphosphate pyrophosphatase: A6048_04545.
  Cytosine => Uracil. Cytosine + H2O <=> Uracil + Ammonia (R00974, EC 3.5.4.1). Catalysed by cytosine/creatinine deaminase: A6048_13545.
  CMP => Cytidine. CMP + H2O <=> Cytidine + Orthophosphate (R00511, EC 3.1.3.5). Catalysed by 5'-nucleotidase: A6048_01695, A6048_11645.
  CMP <=> CDP. ATP + CMP <=> ADP + CDP (R00512, EC 2.7.4.25). Catalysed by CMP/dCMP kinase: A6048_07230.
  dCMP => Deoxycytidine. dCMP + H2O <=> Deoxycytidine + Orthophosphate (R01664, EC 3.1.3.5). Catalysed by 5'-nucleotidase: A6048_01695, A6048_11645.
  dCMP <=> dCDP. ATP + dCMP <=> ADP + dCDP (R01665, EC 2.7.4.25). Catalysed by CMP/dCMP kinase: A6048_07230.
  2'-Deoxy-5-hydroxymethylcytidine-5'-diphosphate => 2'-Deoxy-5-hydroxymethylcytidine-5'-triphosphate. 2'-Deoxy-5-hydroxymethylcytidine-5'-diphosphate + ATP <=> 2'-Deoxy-5-hydroxymethylcytidine-5'-triphosphate + ADP (R00139, EC 2.7.4.6). Catalysed by nucleoside-diphosphate kinase: A6048_05585.
  Deoxycytidine => Deoxyuridine. Deoxycytidine + H2O <=> Deoxyuridine + Ammonia (R02485, EC 3.5.4.5). Catalysed by cytidine deaminase: A6048_04455.
  dCTP => dUTP. dCTP + H2O <=> dUTP + Ammonia (R02325, EC 3.5.4.13). Catalysed by dCTP deaminase: A6048_15195.
  Cytidine => Uridine. Cytidine + H2O <=> Uridine + Ammonia (R01878, EC 3.5.4.5). Catalysed by cytidine deaminase: A6048_04455.
  5-Methylcytosine => Thymine. 5-Methylcytosine + H2O <=> Thymine + Ammonia (R01411, EC 3.5.4.1). Catalysed by cytosine/creatinine deaminase: A6048_13545.

Modules complete in this genome
  Pyrimidine ribonucleotide biosynthesis, UMP => UDP/UTP,CDP/CTP (M00052)
  Deoxyribonucleotide biosynthesis, ADP/GDP/CDP/UDP => dATP/dGTP/dCTP/dUTP (M00053)
  Pyrimidine deoxyribonucleotide biosynthesis, UDP => dTTP (M00938)
